Riboflavin metabolism - Helicobacter cetorum MIT 00-7128
KEGG pathway hce00740
Organism: Helicobacter cetorum MIT 00-7128 (Prokaryotes > Bacteria > Campylobacterota > Helicobacter)
Projected from a reference pathway through KEGG orthologs, so not all of it need apply to this organism.
Class: Metabolism > Metabolism of cofactors and vitamins

Riboflavin biosynthesis, plants and bacteria, GTP => riboflavin/FMN/FAD (module M00125, partly present):
1. GTP => 2,5-Diamino-6-(5-phospho-D-ribosylamino)pyrimidin-4(3H)-one. GTP + 4 H2O <=> Formate + 2,5-Diamino-6-(5-phospho-D-ribosylamino)pyrimidin-4(3H)-one + 2 Orthophosphate (R00425, EC 3.5.4.25). Catalysed by GTP cyclohydrolase II: ribA (HCW_05925); 3,4-dihydroxy 2-butanone 4-phosphate synthase / GTP cyclohydrolase II: HCW_05935.
2. 2,5-Diamino-6-(5-phospho-D-ribosylamino)pyrimidin-4(3H)-one => 5-Amino-6-(5'-phosphoribosylamino)uracil. 2,5-Diamino-6-(5-phospho-D-ribosylamino)pyrimidin-4(3H)-one + H2O <=> 5-Amino-6-(5'-phosphoribosylamino)uracil + Ammonia (R03459, EC 3.5.4.26). Catalysed by diaminohydroxyphosphoribosylaminopyrimidine deaminase / 5-amino-6-(5-phosphoribosylamino)uracil reductase: HCW_01405.
3. 5-Amino-6-(5'-phosphoribosylamino)uracil => 5-Amino-6-(5'-phospho-D-ribitylamino)uracil. 5-Amino-6-(5'-phospho-D-ribitylamino)uracil + NADP+ <=> 5-Amino-6-(5'-phosphoribosylamino)uracil + NADPH + H+ (R03458, EC 1.1.1.193). Catalysed by diaminohydroxyphosphoribosylaminopyrimidine deaminase / 5-amino-6-(5-phosphoribosylamino)uracil reductase: HCW_01405.
4. 5-Amino-6-(5'-phospho-D-ribitylamino)uracil => 5-Amino-6-(1-D-ribitylamino)uracil. Reaction R07280. No gene is listed for this step.
5. New starting compound: D-Ribulose 5-phosphate => L-3,4-Dihydroxybutan-2-one 4-phosphate. D-Ribulose 5-phosphate <=> L-3,4-Dihydroxybutan-2-one 4-phosphate + Formate (R07281, EC 4.1.99.12). Catalysed by 3,4-dihydroxy 2-butanone 4-phosphate synthase / GTP cyclohydrolase II: HCW_05935.
6. 5-Amino-6-(1-D-ribitylamino)uracil + L-3,4-Dihydroxybutan-2-one 4-phosphate => 6,7-Dimethyl-8-(D-ribityl)lumazine. 5-Amino-6-(1-D-ribitylamino)uracil + L-3,4-Dihydroxybutan-2-one 4-phosphate <=> 6,7-Dimethyl-8-(D-ribityl)lumazine + 2 H2O + Orthophosphate (R04457, EC 2.5.1.78). Catalysed by 6,7-dimethyl-8-ribityllumazine synthase: ribH (HCW_00010).
7. 6,7-Dimethyl-8-(D-ribityl)lumazine => Riboflavin. 2 6,7-Dimethyl-8-(D-ribityl)lumazine <=> Riboflavin + 5-Amino-6-(1-D-ribitylamino)uracil (R00066, EC 2.5.1.9). Catalysed by riboflavin synthase: HCW_00380.
8. Riboflavin => FMN. ATP + Riboflavin <=> ADP + FMN (R00549, EC 2.7.1.26). Catalysed by riboflavin kinase / FMN adenylyltransferase: HCW_06825.
9. FMN => FAD. ATP + FMN <=> Diphosphate + FAD (R00161, EC 2.7.7.2). Catalysed by riboflavin kinase / FMN adenylyltransferase: HCW_06825.

Further reactions:
  Dimethylallyl phosphate + Reduced FMN => Prenylated FMNH2. Dimethylallyl phosphate + Reduced FMN <=> Prenylated FMNH2 + Orthophosphate (R11225, EC 2.5.1.129). Catalysed by flavin prenyltransferase: HCW_01575.
